5-phospho-alpha-D-ribose 1-diphosphate biosynthesis in Umboniibacter marinipuniceus

Class: Metabolic intermediate biosynthesis. Proteins placed by automatic annotation (unreviewed entries).

Sub-pathway: 5-phospho-alpha-D-ribose 1-diphosphate from D-ribose 5-phosphate (route I)
Step 1 of 1: ribose-phosphate diphosphokinase (EC 2.7.6.1). Genes: prs (DFR27_1317, A0A3M0A6D7)
  D-ribose 5-phosphate + ATP = 5-phospho-alpha-D-ribose 1-diphosphate + AMP + H(+) [RHEA:15609]
